Organism: Olea europaea var. sylvestris
Source: Oeuropaea_sylvestrisCyc enzyme list, placed on PMN pathways by enzyme name (computationally predicted pathway/genome database)

Reactions in order:
1. (3S)-2,3-epoxy-2,3-dihydrosqualene => cycloartenol (EC 5.4.99.8)
   enzyme: cycloartenol synthase, encoded by Oeu000963.2, Oeu000964.1, Oeu035971.1, Oeu057460.1, Oeu057448.1

Genes (5): Oeu000963.2, Oeu000964.1, Oeu035971.1, Oeu057460.1, Oeu057448.1

Pathway name: cycloartenol biosynthesis

Identifier: PWY-8028
Pathway class: Sterol Biosynthesis; Triterpenoid Biosynthesis
Linked pathways: cycloartenol -> ergosterol biosynthesis II; (3S)-2,3-epoxy-2,3-dihydrosqualene -> epoxysqualene biosynthesis
Evidence in the reference record: experimental
References: PMID 18154734

Summary (from the reference record of this pathway):
Oxidosqualene cyclases (OSCs) are among the most conserved sterol bosynthetic enzymes at the sequence level, and homologues have been detected in all species capable of sterol synthesis. There are two main types of sterols-producing OSCs based on the end product of the cyclization: EC 5.4.99.7, lanosterol synthase, which is found in animals, fungi, choanozoa, trypanosomatids, dinoflagellates, and some bacteria such as Methylococcus capsulatus; and EC 5.4.99.8, cycloartenol synthase, which is found in higher plants, red and green algae, amoebozoa, diatoms, euglenids, heterolobosea and some bacteria such as Stigmatella aurantiaca (see cycloartenol biosynthesis) [PMID 12519197, 24596261]. A rare third type is EC 5.4.99.47, parkeol synthase [PMID 21526825]. The reaction catalyzed by OSCs is remarkably complex [PMID 16754609]. The key steps in the cyclization include: 1. Positioning of squalene 2,3-epoxide in a prefolded configuration within the active site. 2. Protonation of the epoxide group by a catalytic acid. 3. Ring formation, during which cation intermediates are stabilized by cation–π interactions with aromatic residues of the active site, followed by migration of the cation out to C20. 4. Skeletal rearrangement via hydride- and methyl-shifts (largely spontaneous) as the proton migrates back to a region of high π-electron density around the B/C rings. 5. Deprotonation by basic residues to quench the final protosteryl cation; the position of the deprotonation determines the OSC product (lanosterol versus cycloartenol). It has been proposed that the ancestral sterol biosynthesis pathway produced cycloartenol as a final product, and that the evolution of the pathway beyond cycloartenol took place only as a result of the rising concentrations of oxygen in the atmosphere following the onset of photosynthesis [PMID 9383366].
